Pathway: Nitrogen metabolism - Rhodanobacter denitrificans
KEGG pathway rhd00910
Organism: Rhodanobacter denitrificans (Prokaryotes > Bacteria > other Gammaproteobacteria > Rhodanobacter)
The steps and any description are KEGG's general ones. This genome's genes are matched to them by orthology.
Class: Metabolism > Energy metabolism

## Denitrification, nitrate => nitrogen (module M00529, partly present)
(1) Nitrate <=> Nitrite. Nitrite + Acceptor + H2O <=> Nitrate + Reduced acceptor (R00798, EC 1.7.99.-). Catalysed by nitrate reductase / nitrite oxidoreductase, alpha subunit: R2APBS1_2898; nitrate reductase / nitrite oxidoreductase, beta subunit: R2APBS1_2897; nitrate reductase gamma subunit: R2APBS1_2895.
(2) Nitrite => Nitric oxide. Nitric oxide + H2O + Ferricytochrome c <=> Nitrite + Ferrocytochrome c + H+ (R00783, EC 1.7.2.1). Catalysed by nitrite reductase (NO-forming): R2APBS1_2921, R2APBS1_3667. Alternatively: Nitric oxide + H2O + Oxidized azurin <=> Nitrite + Reduced azurin + H+ (R00785, EC 1.7.2.1). Catalysed by nitrite reductase (NO-forming): R2APBS1_2921, R2APBS1_3667.
(3) Nitric oxide => Nitrous oxide. 2 Nitric oxide + 2 Ferrocytochrome c + 2 H+ <=> Nitrous oxide + 2 Ferricytochrome c + H2O (R00294, EC 1.7.2.5). Catalysed by nitric oxide reductase subunit B: R2APBS1_2300, R2APBS1_2875, R2APBS1_2881.
(4) Nitrous oxide => Nitrogen. Nitrogen + 2 Ferricytochrome c + H2O <=> Nitrous oxide + 2 Ferrocytochrome c + 2 H+ (R02804, EC 1.7.2.4). Catalysed by nitrous-oxide reductase: R2APBS1_2771.

## Further reactions
- Nitrate => Nitrite. Nitrate + Hydroquinone <=> Nitrite + Quinone + H2O (R09497, EC 1.7.5.1). Catalysed by nitrate reductase / nitrite oxidoreductase, alpha subunit: R2APBS1_2898; nitrate reductase / nitrite oxidoreductase, beta subunit: R2APBS1_2897; nitrate reductase gamma subunit: R2APBS1_2895.
- Ammonia => L-Glutamine. ATP + L-Glutamate + Ammonia <=> ADP + Orthophosphate + L-Glutamine (R00253, EC 6.3.1.2). Catalysed by glutamine synthetase: R2APBS1_0079.
- L-Glutamate <=> Ammonia. L-Glutamate + NAD+ + H2O <=> 2-Oxoglutarate + Ammonia + NADH + H+ (R00243, EC 1.4.1.2). Catalysed by glutamate dehydrogenase: R2APBS1_1268.
- L-Glutamate <=> Ammonia. L-Glutamate + NADP+ + H2O <=> 2-Oxoglutarate + Ammonia + NADPH + H+ (R00248, EC 1.4.1.13). Catalysed by glutamate synthase (NADPH) large chain: R2APBS1_3526; glutamate synthase (NADPH) small chain: R2APBS1_3525.
- L-Glutamine => L-Glutamate. 2 L-Glutamate + NADP+ <=> L-Glutamine + 2-Oxoglutarate + NADPH + H+ (R00114, EC 1.4.1.13). Catalysed by glutamate synthase (NADPH) large chain: R2APBS1_3526; glutamate synthase (NADPH) small chain: R2APBS1_3525.
- CO2 => HCO3-. HCO3- + H+ <=> CO2 + H2O (R10092, EC 4.2.1.1). Catalysed by carbonic anhydrase: R2APBS1_1170.
- 2-Nitropropane => Nitrite. Ethylnitronate + Oxygen + Reduced FMN <=> Acetaldehyde + Nitrite + FMN + H2O (R00025, EC 1.13.12.16). Catalysed by nitronate monooxygenase: R2APBS1_1145.
- Nitrile => Ammonia. Nitrile + 2 H2O <=> Carboxylate + Ammonia (R00540, EC 3.5.5.1). Catalysed by nitrilase: R2APBS1_1701.

## Other genes on the map
- R2APBS1_2892: nitrate/nitrite transporter [K02575]
- R2APBS1_2893: nitrate/nitrite transporter [K02575]
